Glycolysis in Enterococcus asini ATCC 700915

Class: Carbohydrate degradation. Proteins placed by automatic annotation (unreviewed entries).

Sub-pathway: D-glyceraldehyde 3-phosphate and glycerone phosphate from D-glucose
Step 2 of 4: glucose-6-phosphate isomerase (EC 5.3.1.9). Genes: pgi (UAS_00551, R2PYF4)
  alpha-D-glucose 6-phosphate = beta-D-fructose 6-phosphate [RHEA:11816]
Step 3 of 4: 6-phosphofructokinase (EC 2.7.1.11). Genes: pfkA (UAS_00587, R2PYL0)
  beta-D-fructose 6-phosphate + ATP = beta-D-fructose 1,6-bisphosphate + ADP + H(+) [RHEA:16109]

Sub-pathway: D-glyceraldehyde 3-phosphate from glycerone phosphate
Step 1 of 1: triose-phosphate isomerase (EC 5.3.1.1). Genes: tpiA (UAS_00504, R2Q2H9)
  D-glyceraldehyde 3-phosphate = dihydroxyacetone phosphate [RHEA:18585]

Sub-pathway: pyruvate from D-glyceraldehyde 3-phosphate
Step 2 of 5: phosphoglycerate kinase (EC 2.7.2.3). Genes: pgk (UAS_00503, R2SD15)
  (2R)-3-phosphoglycerate + ATP = (2R)-3-phospho-glyceroyl phosphate + ADP [RHEA:14801]
Step 3 of 5: phosphoglycerate mutase (2,3-diphosphoglycerate-dependent) (EC 5.4.2.11); phosphoglycerate mutase (2,3-diphosphoglycerate-independent) (EC 5.4.2.12). Genes: gpmA (UAS_01136, R2PRL3), gpmA (UAS_02158, R2RXG7)
  (2R)-2-phosphoglycerate = (2R)-3-phosphoglycerate [RHEA:15901]
Step 4 of 5: phosphopyruvate hydratase (EC 4.2.1.11). Genes: eno (UAS_00505, R2Q666), eno (UAS_00227, R2S4S4)
  (2R)-2-phosphoglycerate = phosphoenolpyruvate + H2O [RHEA:10164]
Step 5 of 5: pyruvate kinase (EC 2.7.1.40). Genes: UAS_00588 (R2Q2D6)
  pyruvate + ATP = phosphoenolpyruvate + ADP + H(+) [RHEA:18157]
